Pathway: Biosynthesis of enediyne antibiotics - Streptomyces caniscabiei
KEGG pathway scae01059
Organism: Streptomyces caniscabiei (Prokaryotes > Bacteria > Actinomycetota > Streptomyces)
Derived from the reference map by orthology, which does not show that the pathway is active here.
Class: Metabolism > Metabolism of terpenoids and polyketides

[Reactions]
  2-Hydroxy-5-methyl-1-naphthoate => 2,7-Dihydroxy-5-methyl-1-naphthoate. 2-Hydroxy-5-methyl-1-naphthoate + 2 Reduced ferredoxin + 2 H+ + Oxygen <=> 2,7-Dihydroxy-5-methyl-1-naphthoate + 2 Oxidized ferredoxin + H2O (R10796, EC 1.14.15.31). Catalysed by 2-hydroxy-5-methyl-1-naphthoate 7-hydroxylase: IHE65_09950, IHE65_15050.
  D-Mannose 1-phosphate <=> NDP-D-mannose (R11429). Catalysed by NDP-mannose synthase: IHE65_41625.
  NDP-D-mannose <=> NDP-4-oxo-6-deoxy-D-mannose (R11430). Catalysed by NDP-hexose 4,6-dehydratase: IHE65_41620.
  NDP-2-amino-4-oxo-2,6-dideoxy-D-galactose <=> NDP-2-amino-2,6-dideoxy-D-galactose (R11433). Catalysed by NDP-hexose 4-ketoreductase: IHE65_41630, IHE65_14470.

[Other genes on the map]
  IHE65_15970: epoxide hydrolase [K21159]
  IHE65_16820: alpha/beta hydrolase [K21159]
